Organism: Solanum tuberosum. PlantSEED functional roles with their genes and reactions; genes were assigned by protein similarity to curated Arabidopsis enzymes.

Cholinephosphate cytidylyltransferase (EC 2.7.7.15)
  genes: PGSC0003DMP400016685
  CTP + H+ + Phosphocholine <=> PPi + CDPcholine
Diacylglycerol cholinephosphotransferase (EC 2.7.8.2)
  genes: PGSC0003DMP400064641, PGSC0003DMP400013306
  CDPcholine + 1,2-Diacyl-sn-glycerol <=> CMP + H+ + Lecithin
Phospholipase D (EC 3.1.4.4)
  genes: PGSC0003DMP400016959, PGSC0003DMP400016957, PGSC0003DMP400049710, PGSC0003DMP400001227, PGSC0003DMP400013832, PGSC0003DMP400006414, PGSC0003DMP400039418, PGSC0003DMP400018154, PGSC0003DMP400000292, PGSC0003DMP400017438, PGSC0003DMP400008008, PGSC0003DMP400004626
  H2O + Lecithin <=> H+ + Choline + L-PHOSPHATIDATE
Phosphoethanolamine N-methyltransferase (EC 2.1.1.103)
  genes: PGSC0003DMP400050163, PGSC0003DMP400025476, PGSC0003DMP400010211
  S-Adenosyl-L-methionine + Phosphoethanolamine <=> S-Adenosyl-homocysteine + H+ + N-Methylethanolamine phosphate
  S-Adenosyl-homocysteine + H+ + Phosphocholine => S-Adenosyl-L-methionine + Phosphodimethylethanolamine
  S-Adenosyl-L-methionine + N-Methylethanolamine phosphate <=> S-Adenosyl-homocysteine + H+ + Phosphodimethylethanolamine
L-Serine decarboxylase (EC 4.1.1.-)
  genes: PGSC0003DMP400045624, PGSC0003DMP400013262, PGSC0003DMP400001500, PGSC0003DMP400013505, PGSC0003DMP400045653, PGSC0003DMP400025950, PGSC0003DMP400019155, PGSC0003DMP400026007, PGSC0003DMP400050606, PGSC0003DMP400050613, PGSC0003DMP400024528
  L-Serine + H+ => CO2 + Aminoethanol
Ethanolamine kinase (EC 2.7.1.82)
  genes: PGSC0003DMP400016966, PGSC0003DMP400016967
  ATP + Aminoethanol <=> ADP + H+ + Phosphoethanolamine

PlantSEED subsystem: Choline biosynthesis.
Class: Lipids
MetaCyc pathways covered: choline biosynthesis I; choline biosynthesis II; choline biosynthesis III